EMBL GEMs Bartonella grahamii as4aup: Alanine and Aspartate Metabolism
Organism: Bartonella grahamii as4aup
5 reactions and 3 genes.
The model file names no subsystems; reactions are grouped by the subsystem or pathway that their identifiers have in BiGG, VMH, KEGG or MetaCyc, so a group may be only a fragment of its pathway.

reaction | equation | compartment | EC | gene rule | PMID
Alanine racemase | L-Alanine <-> D-Alanine | cytosol | 5.1.1.1 | WP_015856758.1 | -
L-asparaginase | L-Asparagine + H2O -> L-Aspartate + Ammonium | periplasm | 3.5.1.38 | WP_012754620.1 | -
L-asparaginase | L-Asparagine + H2O -> L-Aspartate + Ammonium | cytosol | 3.5.1.38 | WP_012754620.1 | -
Asparagine synthetase | L-Aspartate + ATP + Ammonium -> AMP + L-Asparagine + H+ + Diphosphate | cytosol | 6.3.1.1 | WP_012754620.1 | -
Aspartate transaminase | 2-Oxoglutarate + L-Aspartate <-> L-Glutamate + Oxaloacetate | cytosol | 2.6.1.1 | WP_012754907.1 | -